A KEGG organism pathway
Organism: Streptomyces actuosus (Prokaryotes > Bacteria > Actinomycetota > Streptomyces)
Derived from the reference map by orthology, which does not show that the pathway is active here.
Only part of this genome's gene assignments is listed here.

Reaction sequence 1:
Step 1: L-Valine <=> 3-Methyl-2-oxobutanoic acid. L-Valine + 2-Oxoglutarate <=> 3-Methyl-2-oxobutanoic acid + L-Glutamate (R01214, EC 2.6.1.42). Catalysed by branched-chain amino acid aminotransferase: DMT42_06675, DMT42_27555.
Step 2: 3-Methyl-2-oxobutanoic acid => 2-Dehydropantoate. 5,10-Methylenetetrahydrofolate + 3-Methyl-2-oxobutanoic acid + H2O <=> Tetrahydrofolate + 2-Dehydropantoate (R01226, EC 2.1.2.11). Catalysed by 3-methyl-2-oxobutanoate hydroxymethyltransferase: panB (DMT42_11510).
Step 3: 2-Dehydropantoate <=> (R)-Pantoate. (R)-Pantoate + NADP+ <=> 2-Dehydropantoate + NADPH + H+ (R02472, EC 1.1.1.169). Catalysed by 2-dehydropantoate 2-reductase: DMT42_12190.
Step 4: New starting compound: L-Aspartate => beta-Alanine. L-Aspartate <=> beta-Alanine + CO2 (R00489, EC 4.1.1.11). Catalysed by aspartate 1-decarboxylase: DMT42_00650, DMT42_33460.
Step 5: (R)-Pantoate + beta-Alanine => Pantothenate. ATP + (R)-Pantoate + beta-Alanine <=> AMP + Diphosphate + Pantothenate (R02473, EC 6.3.2.1). Catalysed by pantoate--beta-alanine ligase: DMT42_21860.

Reaction sequence 2:
Step 1: Pantothenate => D-4'-Phosphopantothenate. ATP + Pantothenate <=> ADP + D-4'-Phosphopantothenate (R03018, EC 2.7.1.33). Catalysed by type I pantothenate kinase: DMT42_23490; type III pantothenate kinase: DMT42_21875.
Step 2: D-4'-Phosphopantothenate => (R)-4'-Phosphopantothenoyl-L-cysteine. CTP + D-4'-Phosphopantothenate + L-Cysteine <=> CMP + Diphosphate + (R)-4'-Phosphopantothenoyl-L-cysteine (R04231, EC 6.3.2.5). Catalysed by phosphopantothenoylcysteine decarboxylase / phosphopantothenate---cysteine ligase: coaBC (DMT42_06300).
Step 3: (R)-4'-Phosphopantothenoyl-L-cysteine => Pantetheine 4'-phosphate. (R)-4'-Phosphopantothenoyl-L-cysteine <=> Pantetheine 4'-phosphate + CO2 (R03269, EC 4.1.1.36). Catalysed by phosphopantothenoylcysteine decarboxylase / phosphopantothenate---cysteine ligase: coaBC.
Step 4: Pantetheine 4'-phosphate <=> Dephospho-CoA. ATP + Pantetheine 4'-phosphate <=> Diphosphate + Dephospho-CoA (R03035, EC 2.7.7.3). Catalysed by pantetheine-phosphate adenylyltransferase: DMT42_27845.
Step 5: Dephospho-CoA => CoA. ATP + Dephospho-CoA <=> ADP + CoA (R00130, EC 2.7.1.24). Catalysed by dephospho-CoA kinase: DMT42_09355.

Further reactions:
* 3-Aminopropanal => beta-Alanine. 3-Aminopropanal + NAD+ + H2O <=> beta-Alanine + NADH + H+ (R00904, EC 1.2.1.3). Catalysed by aldehyde dehydrogenase (NAD+): DMT42_02990, DMT42_07615, DMT42_21690, DMT42_24460.
* CoA + Apo-[acyl-carrier protein] => Acyl-carrier protein + Adenosine 3',5'-bisphosphate. CoA + Apo-[acyl-carrier protein] <=> Adenosine 3',5'-bisphosphate + Acyl-carrier protein (R01625, EC 2.7.8.7, 2.7.8.-). Catalysed by holo-[acyl-carrier protein] synthase: DMT42_20940, DMT42_23510; 4'-phosphopantetheinyl transferase: DMT42_25250.
* Pyruvate => (S)-2-Acetolactate. (S)-2-Acetolactate + CO2 <=> 2 Pyruvate (R00226, EC 2.2.1.6). Catalysed by acetolactate synthase I/II/III large subunit: DMT42_14555, DMT42_27455; acetolactate synthase I/III small subunit: DMT42_27460.
* (S)-2-Acetolactate => (R)-2,3-Dihydroxy-3-methylbutanoate. (R)-2,3-Dihydroxy-3-methylbutanoate + NADP+ <=> (S)-2-Acetolactate + NADPH + H+ (R04439, EC 1.1.1.86). Catalysed by ketol-acid reductoisomerase: DMT42_27465.
* (R)-2,3-Dihydroxy-3-methylbutanoate => 3-Methyl-2-oxobutanoic acid. (R)-2,3-Dihydroxy-3-methylbutanoate <=> 3-Methyl-2-oxobutanoic acid + H2O (R04441, EC 4.2.1.9). Catalysed by dihydroxy-acid dehydratase: DMT42_22020.
* 5,6-Dihydrouracil => 3-Ureidopropionate. 5,6-Dihydrouracil + H2O <=> 3-Ureidopropionate (R02269, EC 3.5.2.2). Catalysed by dihydropyrimidinase: hydA (DMT42_31065).
* 3-Ureidopropionate => beta-Alanine. 3-Ureidopropionate + H2O <=> beta-Alanine + CO2 + Ammonia (R00905, EC 3.5.1.6). Catalysed by beta-ureidopropionase: DMT42_31045, DMT42_31060; beta-ureidopropionase / N-carbamoyl-L-amino-acid hydrolase: DMT42_16100.
* Pantetheine => Pantetheine 4'-phosphate. ATP + Pantetheine <=> ADP + Pantetheine 4'-phosphate (R02971, EC 2.7.1.33). Catalysed by type I pantothenate kinase: DMT42_23490; type III pantothenate kinase: DMT42_21875.
* N-((R)-Pantothenoyl)-L-cysteine => (R)-4'-Phosphopantothenoyl-L-cysteine. ATP + N-((R)-Pantothenoyl)-L-cysteine <=> ADP + (R)-4'-Phosphopantothenoyl-L-cysteine (R04391, EC 2.7.1.33). Catalysed by type I pantothenate kinase: DMT42_23490; type III pantothenate kinase: DMT42_21875.

This pathway is Pantothenate and CoA biosynthesis - Streptomyces actuosus.
KEGG pathway sact00770
Class: Metabolism > Metabolism of cofactors and vitamins

Modules complete in this genome:
* Valine/isoleucine biosynthesis, pyruvate => valine / 2-oxobutanoate => isoleucine (M00019)
* Pantothenate biosynthesis, valine/L-aspartate => pantothenate (M00119)
* Coenzyme A biosynthesis, pantothenate => CoA (M00120)
